Photosynthesis > photophosphorylation > cytochrome b6/f complex > assembly > assembly factor (DAC)
Triticum dicoccoides, MapMan bin assignment (PLAZA 5.0)

Identifier: 1.1.2.9.6
Parent bin: Photosynthesis > photophosphorylation > cytochrome b6/f complex > assembly

Genes assigned to this bin (2):
- LOC119269313 (uncharacterized LOC119269313)
- TRIDC3BG053970
